DTMP biosynthesis via salvage pathway in Acipenser ruthenus

Class: Pyrimidine metabolism. Proteins placed by automatic annotation (unreviewed entries).

Sub-pathway: dTMP from thymine
Step 1 of 2: thymidine phosphorylase (EC 2.4.2.4); pyrimidine-nucleoside phosphorylase (EC 2.4.2.2). Genes: EOD39_13696 (A0A662YMS4)
  thymidine + phosphate = 2-deoxy-alpha-D-ribose 1-phosphate + thymine [RHEA:16037]
